Carbamoyl phosphate degradation in Desulfitobacterium dehalogenans ATCC 51507

Class: Metabolic intermediate metabolism. Proteins placed by automatic annotation (unreviewed entries).

Sub-pathway: CO(2) and NH(3) from carbamoyl phosphate
Step 1 of 1: carbamate kinase (EC 2.7.2.2). Genes: Desde_0779 (I4A5J2)
  hydrogencarbonate + NH4(+) + ATP = carbamoyl phosphate + ADP + H2O + H(+) [RHEA:10152]
